Pentose and glucuronate interconversions - Marinomonas primoryensis
KEGG pathway mpri00040
Organism: Marinomonas primoryensis (Prokaryotes > Bacteria > other Gammaproteobacteria > Marinomonas)
Genes are placed on KEGG's reference pathway by orthology. The organism may not use every step.
Class: Metabolism > Carbohydrate metabolism

## Glucuronate degradation, glucuronate => pyruvate + glyceraldehyde-3P (module M00061, complete in this genome)
(1) D-Glucuronate <=> D-Fructuronate (R01482, EC 5.3.1.12). Catalysed by glucuronate isomerase: MP3633_1426, MP3633_0594.
(2) D-Fructuronate <=> D-Mannonate. D-Mannonate + NAD+ <=> D-Fructuronate + NADH + H+ (R02454, EC 1.1.1.57). Catalysed by fructuronate reductase: MP3633_1427, MP3633_0595.
(3) D-Mannonate <=> 2-Dehydro-3-deoxy-D-gluconate. D-Mannonate <=> 2-Dehydro-3-deoxy-D-gluconate + H2O (R05606, EC 4.2.1.8). Catalysed by mannonate dehydratase: MP3633_1428; mannonate dehydratase: dgoD (MP3633_0596).
(4) 2-Dehydro-3-deoxy-D-gluconate <=> 2-Dehydro-3-deoxy-6-phospho-D-gluconate. ATP + 2-Dehydro-3-deoxy-D-gluconate <=> ADP + 2-Dehydro-3-deoxy-6-phospho-D-gluconate (R01541, EC 2.7.1.45). Catalysed by 2-dehydro-3-deoxygluconokinase: kdgK (MP3633_0547).
(5) 2-Dehydro-3-deoxy-6-phospho-D-gluconate <=> Pyruvate + D-Glyceraldehyde 3-phosphate. 2-Dehydro-3-deoxy-6-phospho-D-gluconate <=> D-Glyceraldehyde 3-phosphate + Pyruvate (R05605, EC 4.1.2.14). Catalysed by 2-dehydro-3-deoxyphosphogluconate aldolase / (4S)-4-hydroxy-2-oxoglutarate aldolase: MP3633_0720.

## Further reactions
  UDP-glucose <=> UDP-glucuronate. UDP-glucose + H2O + 2 NAD+ <=> UDP-glucuronate + 2 NADH + 2 H+ (R00286, EC 1.1.1.22). Catalysed by UDPglucose 6-dehydrogenase: ugd (MP3633_0829).
  D-Xylulose <=> D-Xylulose 5-phosphate. ATP + D-Xylulose <=> ADP + D-Xylulose 5-phosphate (R01639, EC 2.7.1.17). Catalysed by xylulokinase: xylB (MP3633_1812), MP3633_2927.
  D-Glucose 1-phosphate => UDP-glucose. UTP + D-Glucose 1-phosphate <=> Diphosphate + UDP-glucose (R00289, EC 2.7.7.9). Catalysed by UTP--glucose-1-phosphate uridylyltransferase: MP3633_0792.
  D-Galacturonate <=> D-Tagaturonate (R01983, EC 5.3.1.12). Catalysed by glucuronate isomerase: MP3633_1426, MP3633_0594.
  D-Xylose => D-Xylonolactone. D-Xylose + NAD+ <=> D-Xylonolactone + NADH + H+ (R01429, EC 1.1.1.175). Catalysed by D-xylose 1-dehydrogenase: MP3633_3505.
  2,5-Dioxopentanoate => 2-Oxoglutarate. 2,5-Dioxopentanoate + NADP+ + H2O <=> 2-Oxoglutarate + NADPH + H+ (R00264, EC 1.2.1.26). Catalysed by 2,5-dioxopentanoate dehydrogenase: MP3633_3503, MP3633_0049.
  D-Xylose <=> D-Xylulose (R01432, EC 5.3.1.5). Catalysed by xylose isomerase: xylA (MP3633_1814).
  D-Ribulose 5-phosphate <=> D-Xylulose 5-phosphate (R01529, EC 5.1.3.1). Catalysed by ribulose-phosphate 3-epimerase: rpe (MP3633_0738).
  D-Ribulose <=> D-Ribulose 5-phosphate. ATP + D-Ribulose <=> ADP + D-Ribulose 5-phosphate (R01526, EC 2.7.1.47). Catalysed by D-ribulokinase: MP3633_2190.
  Ribitol <=> D-Ribulose. Ribitol + NAD+ <=> D-Ribulose + NADH + H+ (R01895, EC 1.1.1.56). Catalysed by ribitol 2-dehydrogenase: MP3633_2191, MP3633_0608.
  D-Arabitol <=> D-Xylulose. D-Arabitol + NAD+ <=> D-Xylulose + NADH + H+ (R05604, EC 1.1.1.11). Catalysed by D-arabinitol 4-dehydrogenase: MP3633_2925.

## Modules complete in this genome
  Glucuronate degradation, glucuronate => pyruvate + glyceraldehyde-3P (M00061)
